A KEGG organism pathway
Organism: Maylandia zebra (zebra mbuna) (Eukaryotes > Animals > Fishes > other Teleostei)
The steps and any description are KEGG's general ones. This genome's genes are matched to them by orthology.

Interactions and regulation (reference wiring, genes placed by orthology):
Key: -> activation, -| inhibition, => induced expression, =| repressed expression, --- binding, -+- dissociation, ..> indirect effect, -/- lost interaction, ... state change.
dchs2/101478053 [DCHS1_2] -> the complex of wwc1 + nf2a/nf2b + frmd6/101480810 [FRMD1]/zgc:172136 (indirect effect)
rassf1/101479128 [RASSF1] -> stk3
stk3 -> lats2/lats1 (phosphorylation)
lats2/lats1 -| yap1/101485529 [YAP1] (phosphorylation)
rassf6 -| stk3
fat4/101465395 [FAT4] -> the complex of wwc1 + nf2a/nf2b + frmd6/101480810 [FRMD1]/zgc:172136 (indirect effect)
csnk1e/101484527 [CSNK1E] -> the complex of wwc1 + nf2a/nf2b + frmd6/101480810 [FRMD1]/zgc:172136 (indirect effect)
wwc1 -> the complex of sav1 + stk3 (indirect effect)
rassf2b/rassf4a -| stk3
wtip/ajuba/limd1a -| sav1; lats2/lats1
yap1/101485529 [YAP1] --- tead3b group (tead3b, tead1a, tead3a, tead4, tead1b)
dchs2/101478053 [DCHS1_2] -> the complex of wwc1 + nf2a/nf2b (indirect effect)
fat4/101465395 [FAT4] -> the complex of wwc1 + nf2a/nf2b (indirect effect)
csnk1e/101484527 [CSNK1E] -> the complex of wwc1 + nf2a/nf2b (indirect effect)
wwc1 -> the complex of sav1 + stk3 (indirect effect)
lats2/lats1 -| yap1/101485529 [YAP1]
pak1 -> tead3b group (indirect effect)

Genes:
pak1 (101483196): serine/threonine-protein kinase PAK 1 isoform X1 [K04409; EC 2.7.11.1]
stk3 (101476981): serine/threonine-protein kinase 3 [K04412]
lats2 (101464018): serine/threonine-protein kinase LATS2 [K08791; EC 2.7.11.1]
lats1 (101474756): serine/threonine-protein kinase LATS1 [K08791; EC 2.7.11.1]
101484527: casein kinase I [K08960; EC 2.7.11.1]
csnk1e (101485667): casein kinase I [K08960; EC 2.7.11.1]
tead3b (101464004): TEA domain family member 3 b isoform X1 [K09448]
tead1a (101468938): transcriptional enhancer factor TEF-1a [K09448]
tead3a (101477116): transcriptional enhancer factor TEF-5 isoform X1 [K09448]
tead4 (101479183): transcriptional enhancer factor TEF-3 isoform X2 [K09448]
tead1b (101483625): transcriptional enhancer factor TEF-1 isoform X2 [K09448]
rassf1 (101469631): Ras association domain-containing protein 1 [K09850]
101479128: Ras association domain-containing protein 1 [K09850]
rassf2b (101480468): Ras association domain-containing protein 2/4 [K09851]
rassf4a (101487090): Ras association domain-containing protein 2/4 [K09851]
rassf6 (101486051): Ras association domain-containing protein 6 [K09854]
101478053: protocadherin-16 [K16507]
dchs2 (101484107): protocadherin-23 [K16507]
fat4 (101465158): protocadherin Fat 4 [K16669]
101465395: protocadherin Fat 4 [K16669]
wtip (101483230): Wilms tumor protein 1-interacting protein homolog [K16682]
ajuba (101486787): LIM domain-containing protein ajuba [K16682]
limd1a (101487025): LIM domains containing 1a [K16682]
nf2a (101464944): merlin [K16684]
nf2b (101487922): merlin [K16684]
wwc1 (101485648): protein KIBRA [K16685]
sav1 (101473946): scaffold protein salvador [K16686]
101485529: transcriptional coactivator YAP1 [K16687]
yap1 (101486348): transcriptional coactivator YAP1 [K16687]
101480810: FERM domain-containing protein 1 [K16821]
zgc:172136 (101484146): FERM domain-containing protein 1 [K16821]
frmd6 (101476358): FERM domain-containing protein 6 [K16822]

This pathway is Hippo signaling pathway - multiple species - Maylandia zebra (zebra mbuna).
KEGG pathway mze04392
Class: Environmental Information Processing > Signal transduction
